# LOC107812294 targets (part 2 of 5)

Organism: Nicotiana tabacum
Source: PlantRegMap

Genes with the motif in their promoter, continued:
LOC107808803, LOC107825346, LOC107789990, LOC107802176, LOC107816941, LOC107794505, LOC107781472, LOC107828772, LOC107794336, LOC107769417, LOC107828287, LOC107785236, petN, LOC107813158, LOC107814683, LOC107824891, LOC107790556, LOC107802303, LOC107788831, LOC107831218, LOC107827108, LOC107809497, LOC107826282, LOC107761982, LOC107789440,
LOC107794088, LOC107782120, LOC107769084, LOC107759181, LOC107778492, LOC107778732, LOC107791171, LOC107815176, LOC107762001, LOC107832457, LOC107778619, LOC107818079, LOC107790337, LOC107794992, LOC107803055, LOC107789206, LOC107807471, LOC107772812, LOC107781077, LOC107813693, LOC107804366, LOC107827141, LOC107787108, LOC107813910, LOC107803048,
LOC107773438, LOC107803313, LOC107827747, LOC107786120, LOC107799988, LOC107811564, LOC107809953, LOC107777817, LOC107824530, LOC107776821, LOC107805595, LOC107825491, LOC107830910, LOC107795351, LOC107798775, LOC107786839, LOC107764751, LOC107819195, LOC107786458, LOC107779272, LOC107802157, LOC107797659, LOC107817794, LOC107784832, LOC107809862,
LOC107799135, LOC107794385, LOC107825964, LOC107787566, LOC107821691, LOC107796504, LOC107826174, LOC107795370, LOC107784461, LOC107832539, LOC107817410, LOC107774615, LOC107783176, LOC107763805, LOC107766565, LOC107783951, LOC107771733, LOC107770120, LOC107799341, LOC107825183, LOC107791548, LOC107791624, LOC107759071, LOC107783694, LOC107804780,
LOC107765764, LOC107783617, LOC107792738, LOC107797900, LOC107793376, LOC107824410, LOC107802363, LOC107819882, LOC107773865, LOC107769481, LOC107796751, LOC107791179, LOC107781365, LOC107775834, LOC107777311, LOC107782947, LOC107809807, LOC107827800, LOC107770590, LOC107785985, LOC107809738, LOC107807271, LOC107794561, LOC107760229, LOC107765248,
LOC107800498, LOC107774801, LOC107794587, LOC107778010, LOC107802694, LOC107765747, LOC107809665, LOC107821537, LOC107782860, LOC107799531, LOC107792105, LOC107770123, LOC107777826, LOC107775031, LOC107823409, LOC107806204, LOC107782605, LOC107828134, LOC107808014, LOC107830480, LOC107803018, LOC107784914, LOC107801551, LOC107778226, LOC107793347,
LOC107771839, LOC107809699, LOC107807386, LOC107826430, LOC107821322, LOC107775515, LOC107776930, LOC107812817, LOC107782149, LOC107799224, LOC107770474, LOC107806005, LOC107818810, LOC107811072, LOC107800180, LOC107817651, LOC107776827, LOC107802835, LOC107780242, LOC107774767, LOC107818847, LOC107821394, LOC107799719, LOC107803266, LOC107825522,
LOC107801448, LOC107759007, LOC107787003, LOC107768395, LOC107793453, LOC107802030, LOC107776611, LOC107791897, LOC107794948, LOC107789666, LOC107797135, LOC107798113, LOC107807464, LOC107768047, LOC107761661, LOC107765812, LOC107813089, LOC107824302, LOC107818281, LOC107770206, LOC107769099, LOC107815588, LOC107822279, TRNAQ-CUG, LOC107760506,
LOC107793019, LOC107799597, LOC107785099, rps15, LOC107828709, LOC107820134, LOC107826268, LOC107806256, LOC107807241, LOC107821786, LOC107787813, LOC107777576, LOC107792619, LOC107788503, LOC107770555, LOC107798325, LOC107773928, LOC107814803, LOC107783855, LOC107765272, LOC107777399, LOC107772173, LOC107787985, LOC107775315, LOC107773730,
LOC107822854, LOC107785816, LOC107795453, LOC107794996, LOC107787034, LOC107807858, LOC107765765, LOC107787031, LOC107783047, LOC107818084, LOC107782676, LOC107766198, LOC107812798, LOC107779559, LOC107802613, LOC107759076, LOC107810856, LOC107805693, LOC107789648, LOC107765443, LOC107773793, LOC107790486, LOC107764738, LOC107787854, LOC107776184,
LOC107772768, LOC107794542, LOC107790579, LOC107803045, LOC107802559, LOC107790000, LOC107799354, LOC107789464, LOC107827223, LOC107832187, LOC107826109, LOC107791326, LOC107795434, LOC107800189, LOC107828595, LOC107804915, LOC107774756, LOC107766832, LOC107773964, LOC107817437, LOC107773639, LOC107811355, LOC107809157, LOC107797404, LOC107818595,
LOC107781045, LOC107792180, LOC107807881, LOC107800609, LOC107800034, LOC107777512, LOC107824013, LOC107812783, LOC107780300, LOC107765027, LOC107811792, LOC107782882, LOC107767257, LOC107770168, LOC107765033, LOC107760190, LOC107821020, LOC107781504, LOC107830438, LOC107818584, LOC107817359, LOC107823682, LOC107775610, LOC107795358, LOC107814195,
LOC107784398, LOC107806613, LOC107824939, LOC107762105, LOC107761684, LOC107775535, LOC107805610, LOC107829569, LOC107827619, LOC107780372, LOC107781259, LOC107779568, LOC107825209, LOC107767248, LOC107811323, LOC107779434, LOC107778560, LOC107828892, LOC107802923, LOC107771931, LOC107759127, LOC107761907, LOC107780939, LOC107790177, LOC107832813,
LOC107761579, LOC107787884, LOC107820577, LOC107825563, LOC107826088, LOC107768086, LOC107812839, LOC107787359, LOC107808228, LOC107765962, LOC107790583, LOC107820418, LOC107824971, LOC107765880, LOC107830941, LOC107809489, LOC107808668, LOC107770310, LOC107797192, LOC107766938, LOC107790765, LOC107802165, LOC107816151, LOC107783943, LOC107759974,
LOC107831176, LOC107780836, LOC107789901, LOC107800368, LOC107819084, LOC107819128, LOC107793229, LOC107804171, LOC107821276, LOC107766867, LOC107831756, LOC107810427, LOC107812998, LOC107785106, LOC107793043, LOC107781185, LOC107765750, LOC107791143, LOC107788246, LOC107765114, LOC107768015, LOC107792231, LOC107794918, LOC107802749, LOC107792255,
LOC107789188, LOC107802337, LOC107824071, LOC107771955, LOC107807414, LOC107774012, LOC107825560, LOC107778942, LOC107779804, LOC107765247, LOC107800832, LOC107771502, LOC107780211, LOC107819141, LOC107763964, LOC107816344, LOC107793906, LOC107812575, LOC107766553, LOC107812400, LOC107789182, LOC107809622, LOC107826220, LOC107782075, LOC107775825,
LOC107767245, LOC107806107, LOC107782821, LOC107826020, LOC107817144, LOC107765854, LOC107832262, LOC107801892, LOC107786901, LOC107805836, LOC107764957, LOC107792984, LOC107812407, LOC107820345, LOC107781193, LOC107801427, LOC107832565, LOC107824124, LOC107793161, LOC107761571, LOC107827007, LOC107799208, LOC107767917, LOC107799036, LOC107793401,
LOC107831417, LOC107781691, LOC107793546, LOC107761772, LOC107808170, LOC107789863, LOC107769991, LOC107775566, LOC107820227, LOC107770405, LOC107825235, LOC107802598, LOC107779649, LOC107815390, LOC107773815, LOC107762158, LOC107796281, trnS(gga), LOC107804035, LOC107804872, LOC107798674, LOC107821467, LOC107808335, LOC107823359, LOC107817718,
LOC107763581, LOC107824441, LOC107767240, LOC107795152, LOC107797047, LOC107809889, LOC107794580, LOC107774225, LOC107768148, LOC107789540, LOC107830765, LOC107811392, LOC107767168, LOC107811505, LOC107783111, LOC107760261, LOC107828144, LOC107803463, LOC107806705, LOC107826874, LOC107819591, LOC107803373, LOC107793417, LOC107785233, LOC107796591,
LOC107801780, LOC107781935, LOC107774199, LOC107788125, LOC107819811, LOC107795556, LOC107800836, LOC107786082, LOC107831890, LOC107831792, LOC107783016, LOC107770771, LOC107790756, LOC107812832, LOC107791777, LOC107814133, LOC107786179, LOC107823143, LOC107817286, LOC107793696, LOC107795052, LOC107832821, LOC107780058, LOC107819954, LOC107813908,
LOC107796864, LOC107802931, LOC107830269, LOC107804375, LOC107808502, LOC107796967, LOC107759425, LOC107825487, LOC107825792, LOC107825282, LOC107825425, LOC107788735, LOC107792111, LOC107783070, LOC107762203, LOC107767620, LOC107832377, LOC107779635, LOC107770221, LOC107800861, LOC107774544, LOC107808373, LOC107786867, LOC107759786, LOC107761496,
LOC107797817, LOC107760838, LOC107820308, LOC107812171, LOC107805376, LOC107788620, LOC107779865, LOC107826555, LOC107759484, LOC107804287, LOC107808105, LOC107796568, LOC107784538, LOC107797842, LOC107773683, LOC107785596, LOC107806596, LOC107812627, LOC107792853, LOC107778404, LOC107832663, LOC107801752, LOC107770237, LOC107815638, LOC107761244,
LOC107769349, LOC107795563, LOC107822807, LOC107802852, rpl22, LOC107762769, LOC107769717, LOC107766631, LOC107832550, LOC107804679, LOC107765932, LOC107769041, LOC107772372, LOC107778476, LOC107796638, LOC107791023, LOC107761153, LOC107792824, LOC107827616, LOC107807817, LOC107787567, LOC107800556, LOC107832003, LOC107826079, LOC107768300,
LOC107782677, LOC107794909, LOC107762236, LOC107824065, LOC107832567, LOC107788417, LOC107816119, LOC107822381, LOC107792757, LOC107784036, LOC107801365, LOC107832345, LOC107802032, LOC107801952, LOC107769748, LOC107827321, LOC107788802, LOC107796698, LOC107817148, LOC107789365, LOC107762662, LOC107824174, LOC107787412, LOC107813149, LOC107816487,
LOC107763858, LOC107826422, LOC107803875, LOC107759788, LOC107777962, LOC107807143, LOC107770753, LOC107827584, LOC107781899, LOC107767414, LOC107801422, LOC107797249, LOC107825492, LOC107827477, LOC107776831, LOC107791152, LOC107765488, LOC107811379, LOC107789881, LOC107781493, LOC107819358, LOC107827731, LOC107831541, LOC107775019, LOC107823440,
LOC107827241, LOC107832388, LOC107770692, LOC107760236, LOC107762194, LOC107776690, LOC107820097, LOC107803719, LOC107793592, LOC107820701, LOC107827596, LOC107794530, LOC107769703, LOC107762118, LOC107829482, LOC107800693, LOC107818957, LOC107798932, LOC107829370, LOC107797942, LOC107812502, LOC107832584, LOC107803254, LOC107830000, LOC107775086,
LOC107799685, LOC107801139, LOC107817526, LOC107778935, LOC107765871, LOC107793435, LOC107827821, LOC107767000, LOC107815469, LOC107766784, LOC107816283, LOC107813961, LOC107785786, LOC107783246, LOC107778423, LOC107761993, LOC107807419, LOC107787268, LOC107770441, LOC107817360, LOC107794016, LOC107788155, LOC107810118, TRNAL-CAG, LOC107780291,
LOC107792615, LOC107767125, LOC107806516, LOC107809226, LOC107821117, LOC107777337, LOC107832612, LOC107784448, LOC107807391, LOC107788903, LOC107802782, LOC107796506, LOC107815253, LOC107777864, LOC107777683, LOC107828321, LOC107780827, LOC107810795, LOC107799860, LOC107772119, LOC107789082, LOC107824175, LOC107777696, LOC107793567, LOC107826426,
LOC107800430, LOC107814662, LOC107809425, LOC107828723, LOC107765028, LOC107767918, LOC107813999, LOC107794474, LOC107763529, LOC107806255, LOC107760912, LOC107784483, LOC107817835, LOC107808909, LOC107789809, LOC107819332, LOC107817942, LOC107778783, LOC107787743, LOC107759414, LOC107800516, LOC107759638, LOC107819359, LOC107763683, LOC107771977,
LOC107766167, LOC107829835, LOC107795000, LOC107806762, LOC107788136, LOC107787883, LOC107791453, LOC107765974, LOC107782321, LOC107816370, LOC107787983, LOC107788457, LOC107797990, LOC107832722, LOC107776486, LOC107830681, LOC107823697, LOC107828515, LOC107766859, LOC107771323, LOC107790743, LOC107808375, LOC107800043, LOC107817439, LOC107798246,
LOC107781630, LOC107792376, LOC107806390, LOC107815580, LOC107769792, LOC107780338, LOC107765591, LOC107774723, LOC107762021, LOC107803680, LOC107802887, LOC107772910, LOC107828215, LOC107814200, LOC107825171, LOC107812866, LOC107816010, LOC107803556, LOC107825320, LOC107759021, LOC107831412, LOC107784707, LOC107825943, LOC107822104, LOC107770346,
LOC107796244, LOC107778438, LOC107760252, LOC107808589, LOC107825257, LOC107813921, LOC107777541, LOC107829773, LOC107817551, LOC107816732, LOC107762687, LOC107800804, LOC107804870, LOC107772397, LOC107781353, LOC107828565, LOC107808539, LOC107783369, LOC107792917, LOC107796358, LOC107805585, LOC107819364, LOC107776455, LOC107771026, LOC107786518,
LOC107793930, LOC107814689, LOC107762003, LOC107793386, LOC107796184, LOC107819079, LOC107790308, LOC107775438, LOC107801146, LOC107818819, LOC107791212, LOC107783659, LOC107812262, LOC107782682, LOC107787328, LOC107826459, LOC107794891, LOC107789034, LOC107763358, LOC107792893, LOC107787452, LOC107784291, LOC107809353, LOC107764509, LOC107792353,
LOC107808143, LOC107770481, LOC107789998, LOC107818641, LOC107763320, LOC107789522, LOC107777097, LOC107824134, LOC107825158, LOC107802871, LOC107803799, LOC107790883, LOC107796836, LOC107766682, LOC107778638, LOC107806392, LOC107802732, LOC107772373, LOC107815179, LOC107794943, LOC107765672, LOC107812520, LOC107797863, LOC107779997, LOC107808033,
LOC107787650, LOC107770785, LOC107813556, LOC107814198, LOC107817120, LOC107759803, LOC107759973, LOC107770918, LOC107815491, LOC107793980, LOC107780426, LOC107797716, LOC107814445, LOC107782768, LOC107807693, LOC107810175, LOC107781558, LOC107772159, LOC107794288, LOC107828420, LOC107763600, LOC107815344, LOC107820195, LOC107813779, LOC107782399,
LOC107785251, LOC107795435, LOC107778914, LOC107809903, LOC107784617, LOC107800138, LOC107761960, LOC107813891, LOC107796397, LOC107790687, LOC107816695, LOC107815023, LOC107809114, LOC107762821, LOC107830993, LOC107763682, LOC107826616, TRNAP-UGG, LOC107798425, LOC107780124, LOC107782220, LOC107769886, LOC107763563, LOC107811387, LOC107806772,
LOC107831770, LOC107830548, LOC107789178, LOC107774206, LOC107820963, LOC107814465, LOC107813378, LOC107799985, LOC107818508, LOC107828462, LOC107763633, LOC107805350, LOC107832352, LOC107827252, LOC107766326, LOC107800464, LOC107802878, LOC107814287, LOC107819663, LOC107787617, LOC107783227, LOC107760833, LOC107781368, LOC107821306, LOC107780589,
LOC107826614, LOC107793849, LOC107805353, LOC107768267, LOC107820756, LOC107829718, LOC107797866, LOC107789175, LOC107803863, LOC107774707, LOC107831209, LOC107785856, LOC107792428, LOC107810682, LOC107782078, LOC107822995, LOC107806446, LOC107814559, LOC107826071, LOC107787655, LOC107778906, LOC107819913, LOC107813013, LOC107766840, LOC107804160,
LOC107787552, LOC107772015, LOC107799601, LOC107819620, LOC107814257, LOC107819198, LOC107798122, LOC107784071, LOC107778413, LOC107800205, LOC107812803, LOC107800085, LOC107790067, LOC107829710, LOC107821538, LOC107786270, LOC107770039, LOC107822874, LOC107790029, LOC107823872, LOC107793165, LOC107800330, LOC107781205, LOC107814572, LOC107760444,
LOC107812969, LOC107785221, LOC107790557, LOC107815851, LOC107802242, LOC107776198, LOC107772822, LOC107801778, LOC107764876, LOC107823510, LOC107797724, LOC107774067, LOC107776218, LOC107765356, LOC107762924, LOC107822558, LOC107784852, LOC107801354, LOC107790428, LOC107818630, LOC107787056, LOC107829163, LOC107783966, LOC107800446, LOC107802210,
LOC107789018, LOC107771686, LOC107826419, LOC107803483, LOC107768076, LOC107790005, LOC107759032, LOC107770159, LOC107825118, LOC107765334, LOC107826094, LOC107814712, LOC107823027, LOC107785062, LOC107781651, LOC107804358, LOC107775337, LOC107819354, LOC107820553, LOC107812192, LOC107813446, LOC107825475, LOC107800363, LOC107780373, LOC107769924,
LOC107815832, LOC107803005, LOC107806990, LOC107813995, TRNAA-UGC, LOC107806068, LOC107774253, LOC107797971, LOC107805347, LOC107766395, LOC107816429, LOC107813393, LOC107822806, LOC107794299, LOC107774502, LOC107825946, LOC107812810, LOC107818652, LOC107791028, LOC107809940, LOC107771362, LOC107778482, LOC107819980, LOC107766637, LOC107770652,
rps19, LOC107775602, LOC107769218, LOC107767954, LOC107812929, LOC107793234, LOC107763984, LOC107809369, LOC107798648, LOC107778103, LOC107782422, LOC107815128, LOC107778982, LOC107772274, LOC107769456, LOC107816411, LOC107792371, LOC107832729, LOC107821037, LOC107780022, LOC107797737, LOC107793764, LOC107796831, LOC107801589, LOC107817643,
LOC107827422, LOC107790676, LOC107769555, LOC107812224, LOC107781340, LOC107826621, LOC107784220, LOC107821236, LOC107770161, LOC107828968, LOC107765623, LOC107806812, LOC107814719, LOC107803565, LOC107769900, LOC107794966, LOC107810913, LOC107779788, LOC107796049, LOC107826152, LOC107779446, LOC107791998, LOC107765173, LOC107815327, LOC107769131,
LOC107801346, LOC107803082, LOC107781342, LOC107827571, LOC107831142, LOC107772840, LOC107771307, LOC107768503, LOC107826371, LOC107811087, LOC107808392, LOC107796222, LOC107791846, LOC107815618, LOC107816097, LOC107764849, LOC107782371, LOC107801282, LOC107793838, LOC107786734, LOC107820492, LOC107784131, LOC107786452, LOC107785650, LOC107786866,
LOC107798999, LOC107764520, LOC107799871, LOC107803487, LOC107761810, LOC107826845, LOC107799956, LOC107774110, LOC107794988, LOC107767076, LOC107813561, LOC107798922, LOC107809024, LOC107789110, LOC107764727, LOC107787523, LOC107781986, LOC107776288, LOC107773802, LOC107791804, LOC107780736, LOC107782486, LOC107764337, LOC107784610, LOC107801155,
LOC107809582, LOC107819245, LOC107821323, LOC107818385, LOC107790215, LOC107801362, LOC107813318, LOC107804037, LOC107804701, petG, LOC107770366, LOC107771593, LOC107774065, LOC107788201, LOC107823274, LOC107810762, LOC107772051, LOC107800160, LOC107795377, LOC107824085, LOC107786752, LOC107762782, LOC107802589, LOC107820529, LOC107832595,
LOC107763720, LOC107769182, LOC107795466, LOC107795099, LOC107812289, LOC107813492, LOC107810359, LOC107788169, LOC107821336, LOC107775466, LOC107813131, LOC107807592, LOC107812000, LOC107819038, LOC107799042, LOC107763785, LOC107814635, LOC107800598, LOC107814382, LOC107816529, LOC107822492, LOC107813198, LOC107762636, LOC107786046, LOC107768882,
LOC107821166, LOC107824197, LOC107789382, LOC107811917, LOC107767739, LOC107816120, LOC107759180, LOC107812957, LOC107825446, LOC107790275, LOC107811378, LOC107777283, LOC107816065, LOC107802762, LOC107831810, LOC107830216, LOC107826306, LOC107809211, LOC107790534, LOC107768947, LOC107792204, LOC107762269, LOC107782725, LOC107764746, LOC107814478,
LOC107763328, LOC107831842, LOC107778986, LOC107773413, LOC107824839, LOC107814885, LOC107814143, LOC107801648, LOC107765518, LOC107824317, LOC107808602, LOC107824350, LOC107813321, LOC107774635, LOC107809963, LOC107812426, LOC107819448, LOC107760195, LOC107768848, LOC107774808, LOC107832697, LOC107801968, LOC107821798, LOC107796665, LOC107809295,
LOC107768053, LOC107821481, LOC107820038, LOC107772184, LOC107766909, LOC107822726, LOC107815164, LOC107827184, LOC107820121, LOC107799613, LOC107803094, LOC107803523, LOC107830559, LOC107812740, LOC107780928, LOC107772036, LOC107791551, LOC107812461, LOC107763701, LOC107798268, LOC107832628, LOC107796286, LOC107819705, LOC107766400, LOC107760643,
LOC107760780, LOC107830811, LOC107814401, LOC107779713, LOC107806431, LOC107792075, LOC107778460, LOC107801464, LOC107794852, LOC107799617, LOC107800707, LOC107819213, LOC107797635, LOC107761184, LOC107765359, LOC107809695, LOC107765966, LOC107768469, LOC107815159, LOC107805417, LOC107798314, LOC107782349, LOC107813673, LOC107793656, LOC107771408,
LOC107800553, LOC107824882, LOC107815779, LOC107799374, LOC107759289, LOC107777346, LOC107797777, LOC107786948, LOC107821898, LOC107807502, LOC107807262, LOC107802010, LOC107764434, LOC107787413, LOC107831630, LOC107811474, LOC107786817, LOC107823495, LOC107762625, LOC107819845, LOC107830921, LOC107787273, LOC107819127, LOC107803197, LOC107779746,
LOC107809012, LOC107791422, LOC107809755, LOC107806071, LOC107767279, LOC107765773, LOC107776652, LOC107816525, LOC107779621, LOC107817725, LOC107778881, LOC107783222, LOC107807060, LOC107769720, LOC107824802, LOC107763299, LOC107805240, LOC107760823, LOC107783280, LOC107774331, LOC107808064, LOC107759265, LOC107759305, LOC107820613, LOC107793695,
LOC107788560, LOC107779797, LOC107781266, LOC107826168, LOC107784374, LOC107819669, LOC107794138, LOC107814694, LOC107824677, LOC107796253, TRNAP-AGG, LOC107769709, LOC107792223, LOC107809430, LOC107800448, LOC107812257, LOC107761873, LOC107767522, LOC107815935, LOC107826907, LOC107813828, LOC107792969, LOC107759191, LOC107828375, LOC107761456,
LOC107762209, LOC107799228, LOC107786355, LOC107809788, TRNAV-CAC, LOC107784130, LOC107779001, LOC107787550, LOC107761054, LOC107793927, LOC107827100, LOC107760343, LOC107785632, LOC107811484, LOC107819671, LOC107785994, LOC107765300, LOC107810882, LOC107784068, LOC107782365, LOC107771009, LOC107770486, LOC107779482, LOC107831052, LOC107798105,
LOC107764597, LOC107780684, LOC107793276, LOC107770534, TRNAC-GCA, LOC107783551, LOC107788821, LOC107804695, LOC107792823, LOC107772865, LOC107825933, LOC107801849, LOC107769148, LOC107795661, LOC107821450, LOC107812964, LOC107816001, LOC107818556, LOC107823770, LOC107782660, LOC107816238, LOC107813115, LOC107798336, LOC107785537, LOC107797821,
LOC107816896, LOC107832735, LOC107801063, LOC107783968, LOC107808903, LOC107832589, LOC107804419, LOC107830666, LOC107818464, LOC107796832, LOC107782267, LOC107795367, LOC107816398, LOC107815599, LOC107813976, LOC107812760, LOC107780158, LOC107826909, LOC107811239, LOC107827453, LOC107793085, LOC107769743, LOC107770549, LOC107777740, LOC107812088,
LOC107809337, LOC107826685, LOC107796771, LOC107776673, LOC107791317, LOC107776972, LOC107817998, LOC107826263, LOC107810500, LOC107762759, LOC107785170, LOC107768247, LOC107803778, LOC107827570, LOC107786657, LOC107800402, LOC107811628, LOC107832712, LOC107800148, LOC107776760, LOC107804224, LOC107806227, LOC107775491, LOC107805019, LOC107796071,
LOC107767520, LOC107789401, LOC107788502, LOC107772041, LOC107788799, LOC107768926, LOC107826383, LOC107768159, LOC107798210, LOC107765297, LOC107819505, LOC107794448, LOC107766061, LOC107814144, LOC107766742, LOC107811234, LOC107821206, LOC107821496, LOC107768304, LOC107819798, LOC107831424, LOC107776211, LOC107796269, LOC107785773, LOC107813381,
LOC107775667, LOC107793154, LOC107831335, LOC107830046, orfB, LOC107804610, LOC107794534, LOC107819192, LOC107774395, LOC107773234, LOC107819570, LOC107832667, LOC107791978, LOC107814241, LOC107821310, LOC107779810, LOC107815388, LOC107776013, LOC107774687, LOC107826527, LOC107822828, LOC107794459, LOC107796170, LOC107804113, LOC107811911,
LOC107797114, LOC107761008, LOC107802211, LOC107778315, LOC107768697, LOC107786098, LOC107813985, LOC107802634, LOC107812570, LOC107763872, LOC107821427, LOC107816526, LOC107772600, LOC107763983, LOC107761642, LOC107790508, LOC107814583, LOC107797327, LOC107761704, LOC107766820, LOC107793015, LOC107763753, LOC107821329, LOC107818061, LOC107775959,
LOC107766978, LOC107797175, LOC107768141, LOC107781552, LOC107822984, LOC107760018, LOC107767005, LOC107775094, LOC107800434, LOC107805003, LOC107789922, LOC107777535, LOC107771855, LOC107784665, LOC107792209, LOC107813658, LOC107766963, LOC107820152, LOC107773400, LOC107761803, LOC107786050, LOC107831732, LOC107818467, LOC107790154, LOC107791156,
LOC107829330, LOC107832710, LOC107772831, LOC107810993, LOC107760476, LOC107762934, LOC107813785, LOC107805539, LOC107764631, LOC107787479, LOC107779766, LOC107805193, LOC107806350, LOC107816437, LOC107791004, LOC107815821, LOC107831975, LOC107796845, LOC107816758, LOC107789090, LOC107764884, LOC107804077, LOC107809884, LOC107828781, LOC107829191,
LOC107813352, LOC107789735, LOC107762466, LOC107784082, LOC107805042, LOC107827548, LOC107760855, LOC107806366, LOC107773141, LOC107813000, LOC107787207, LOC107764473, LOC107815931, LOC107791421, LOC107816756, LOC107776852, LOC107800894, LOC107825393, LOC107812217, LOC107789467, LOC107781145, LOC107801003, LOC107775074, LOC107815959, LOC107771264,
LOC107824570, LOC107764506, LOC107770530, LOC107797718, LOC107766726, LOC107789556, LOC107818539, LOC107828640, LOC107759706, LOC107831244, LOC107816968, LOC107809264, LOC107824359, LOC107802174, LOC107776036, LOC107783103, LOC107781243, LOC107826277, LOC107805593, LOC107797877, LOC107768384, LOC107831473, LOC107809641, LOC107785171, LOC107797674,
LOC107798312, LOC107799349, LOC107760462, LOC107823404, LOC107790860, LOC107823464, LOC107790155, LOC107805150, LOC107829081, LOC107805977, LOC107781074, LOC107761857, LOC107812309, LOC107829484, LOC107819277, LOC107773752, LOC107773357, LOC107770727, LOC107789479, LOC107765626, LOC107794414, LOC107778997, LOC107772791, LOC107796067, LOC107772194,
LOC107791486, LOC107776485, LOC107802962, LOC107788941, LOC107812383, LOC107796430, LOC107778847, LOC107802672, LOC107822561, LOC107828719, LOC107802876, LOC107808959, LOC107768082, LOC107820625, LOC107801552, LOC107766902, LOC107773032, LOC107790989, LOC107824847, LOC107764791, LOC107771348, LOC107829118, LOC107823604, LOC107810546, LOC107771160,
LOC107788406, LOC107825003, LOC107796868, LOC107807317, LOC107827745, LOC107803904, LOC107778292, LOC107804698, LOC107786426, LOC107768950, LOC107780169, LOC107788115, LOC107782328, LOC107811354, LOC107794689, LOC107812273, LOC107771459, LOC107793749, LOC107801189, LOC107772310, LOC107819526, LOC107818438, LOC107772804, LOC107792568, LOC107791611,
LOC107785927, LOC107791218, LOC107824778, LOC107802783, LOC107797529, LOC107788551, LOC107812430, LOC107770739, LOC107825299, LOC107831680, LOC107778044, LOC107805211, LOC107763333, LOC107816883, LOC107814295, LOC107805154, LOC107820228, LOC107807132, LOC107785853, LOC107789222, LOC107826242, LOC107801026, LOC107780148, LOC107802851, LOC107765274,
LOC107816440, LOC107782696, LOC107805625, LOC107807602, LOC107769001, LOC107784276, LOC107814046, LOC107770797, LOC107769521, LOC107823897, LOC107781212, LOC107820090, LOC107788661, LOC107815774, LOC107790935, LOC107794926, LOC107761620, LOC107787736, LOC107766858, LOC107827305, atp6, LOC107788840, LOC107795813, LOC107795110, LOC107799256,
LOC107795020, LOC107781843, LOC107808030, LOC107806980, LOC107798930, LOC107792591, LOC107823138, LOC107762079, LOC107769470, LOC107818018, LOC107808027, LOC107771564, LOC107826971, LOC107769018, LOC107812038, LOC107823975, LOC107804364, LOC107788468, LOC107787357, LOC107829076, LOC107811980, LOC107771244, LOC107804874, LOC107766645, LOC107780972,
LOC107796369, LOC107797006, LOC107804696, LOC107814129, LOC107830092, LOC107829948, LOC107765206, LOC107810115, LOC107830037, LOC107832754, LOC107758935, LOC107781496, LOC107814336, LOC107769664, LOC107801149, LOC107820904, LOC107778922, LOC107820536, LOC107763659, LOC107793001, LOC107820480, LOC107776929, LOC107831385, LOC107796274, LOC107799626,
LOC107812396, LOC107802050, LOC107789143, LOC107830669, LOC107776146, LOC107804836, LOC107828532, LOC107802361, LOC107824894, LOC107802424, LOC107765227, LOC107760526, LOC107775805, LOC107772261, LOC107819334, LOC107795663, LOC107798879, LOC107793061, LOC107825766, LOC107818393, LOC107798784, LOC107824958, LOC107795194, TRNAY-GUA, LOC107774539,
LOC107794229, LOC107831008, LOC107819523, LOC107768967, LOC107809414, LOC107775276, LOC107766700, LOC107786833, LOC107793466, LOC107768189, LOC107772326, LOC107782551, LOC107764091, LOC107779852, LOC107818563, LOC107779703, LOC107805430, LOC107820987, LOC107763494, LOC107824231, LOC107778727, LOC107829380, LOC107806200, LOC107789052, LOC107769299,
LOC107787255, LOC107802116, LOC107795628, LOC107780407, LOC107768585, LOC107810190, LOC107770629, LOC107815232, LOC107772446, LOC107815375, LOC107780108, LOC107789364, LOC107784737, LOC107797088, LOC107823152, LOC107831330, LOC107767300, LOC107771746, LOC107810557, LOC107827390, LOC107772113, LOC107817195, LOC107790121, LOC107820367, LOC107781254
